GDP-L-fucose biosynthesis via de novo pathway in Daejeonella lutea

Class: Nucleotide-sugar biosynthesis. Proteins placed by automatic annotation (unreviewed entries).

Sub-pathway: GDP-L-fucose from GDP-alpha-D-mannose
Step 2 of 2: GDP-L-fucose synthase (EC 1.1.1.271). Genes: fcl (SAMN05661099_3603, A0A1T5FCJ3)
  GDP-beta-L-fucose + NADP(+) = GDP-4-dehydro-alpha-D-rhamnose + NADPH + H(+) [RHEA:18885]
